A KEGG organism pathway
Organism: Christiangramia forsetii (Prokaryotes > Bacteria > Bacteroidota > Christiangramia)
Projected from a reference pathway through KEGG orthologs, so not all of it need apply to this organism.

## Genes
GFO_2087: protein containing DUF323 [K13444; EC 1.8.3.7]
GFO_1143: membrane protein containing DUF1211 [K24915]
fucA (GFO_1710): alpha-L-fucosidase [K01206; EC 3.2.1.51]
GFO_0141: glycosylasparaginase [K01444; EC 3.5.1.26]

The pathway described above: Lysosome - Christiangramia forsetii
KEGG pathway gfo04142
Class: Cellular Processes > Transport and catabolism

Lysosomes are membrane-delimited organelles in animal cells serving as the cell's main digestive compartment to which all sorts of macromolecules are delivered for degradation. They contain more than 40 hydrolases in an acidic environment (pH of about 5). After synthesis in the ER, lysosomal enzymes are decorated with mannose-6-phosphate residues, which are recognized by mannose-6-phosphate receptors in the trans-Golgi network. They are packaged into clathrin-coated vesicles and are transported to late endosomes. Substances for digestion are acquired by the lysosomes via a series of processes including endocytosis, phagocytosis, and autophagy.
